A KEGG organism pathway
Organism: Erwinia amylovora ATCC 49946 (Prokaryotes > Bacteria > Enterobacteria > Erwinia)
The steps and any description are KEGG's general ones. This genome's genes are matched to them by orthology.

Reaction sequence 1:
1. L-Arginine => N2-Succinyl-L-arginine. Succinyl-CoA + L-Arginine <=> CoA + N2-Succinyl-L-arginine (R00832, EC 2.3.1.109). Catalysed by arginine N-succinyltransferase: astA (EAM_1607).
2. N2-Succinyl-L-arginine => N2-Succinyl-L-ornithine. N2-Succinyl-L-arginine + 2 H2O <=> N2-Succinyl-L-ornithine + CO2 + 2 Ammonia (R04189, EC 3.5.3.23). Catalysed by succinylarginine dihydrolase: astB (EAM_1609).
3. N2-Succinyl-L-ornithine => N-Succinyl-L-glutamate 5-semialdehyde. N2-Succinyl-L-ornithine + 2-Oxoglutarate <=> N-Succinyl-L-glutamate 5-semialdehyde + L-Glutamate (R04217, EC 2.6.1.81). Catalysed by succinylornithine aminotransferase: astC (EAM_1606).
4. N-Succinyl-L-glutamate 5-semialdehyde => N-Succinyl-L-glutamate. N-Succinyl-L-glutamate 5-semialdehyde + NAD+ + H2O <=> N-Succinyl-L-glutamate + NADH + H+ (R05049, EC 1.2.1.71). Catalysed by succinylglutamic semialdehyde dehydrogenase: astD (EAM_1608).
5. N-Succinyl-L-glutamate => L-Glutamate. N-Succinyl-L-glutamate + H2O <=> L-Glutamate + Succinate (R00411, EC 3.5.1.96). Catalysed by succinylglutamate desuccinylase: astE (EAM_1610).

Reaction sequence 2:
1. L-Arginine => Agmatine. L-Arginine <=> Agmatine + CO2 (R00566, EC 4.1.1.19). Catalysed by arginine decarboxylase: speA (EAM_2825).
2. Agmatine => Putrescine. Agmatine + H2O <=> Putrescine + Urea (R01157, EC 3.5.3.11). Catalysed by agmatinase: speB (EAM_2823).
3. New starting compound: S-Adenosyl-L-methionine => S-Adenosylmethioninamine. S-Adenosyl-L-methionine + H+ <=> S-Adenosylmethioninamine + CO2 (R00178, EC 4.1.1.50). Catalysed by S-adenosylmethionine decarboxylase: speD (EAM_0774).
4. S-Adenosylmethioninamine + Putrescine => Spermidine. S-Adenosylmethioninamine + Putrescine <=> 5'-Methylthioadenosine + Spermidine (R01920, EC 2.5.1.16). Catalysed by spermidine synthase: speE (EAM_0775).

Reaction sequence 3:
1. L-Glutamate => L-Glutamyl 5-phosphate. ATP + L-Glutamate <=> ADP + L-Glutamyl 5-phosphate (R00239, EC 2.7.2.11). Catalysed by glutamate 5-kinase: proB (EAM_0902).
2. L-Glutamyl 5-phosphate => L-Glutamate 5-semialdehyde. L-Glutamate 5-semialdehyde + Orthophosphate + NADP+ <=> L-Glutamyl 5-phosphate + NADPH + H+ (R03313, EC 1.2.1.41). Catalysed by glutamate-5-semialdehyde dehydrogenase: proA (EAM_0903).
3. L-Glutamate 5-semialdehyde <=> (S)-1-Pyrroline-5-carboxylate. L-Glutamate 5-semialdehyde <=> (S)-1-Pyrroline-5-carboxylate + H2O (R03314). Non-enzymatic.
4. (S)-1-Pyrroline-5-carboxylate <=> L-Proline. L-Proline + NADP+ <=> (S)-1-Pyrroline-5-carboxylate + NADPH + H+ (R01251, EC 1.5.1.2). Catalysed by pyrroline-5-carboxylate reductase: proC (EAM_0929).

Reaction sequence 4:
1. L-Proline => (S)-1-Pyrroline-5-carboxylate. L-Proline + Quinone <=> (S)-1-Pyrroline-5-carboxylate + Hydroquinone (R01253, EC 1.5.5.2). Catalysed by RHH-type transcriptional regulator, proline utilization regulon repressor / proline dehydrogenase / delta 1-pyrroline-5-carboxylate dehydrogenase: putA (EAM_2061).
2. (S)-1-Pyrroline-5-carboxylate <=> L-Glutamate 5-semialdehyde. L-Glutamate 5-semialdehyde <=> (S)-1-Pyrroline-5-carboxylate + H2O (R03314). Non-enzymatic.
3. L-Glutamate 5-semialdehyde => L-Glutamate. L-Glutamate 5-semialdehyde + NADP+ + H2O <=> L-Glutamate + NADPH + H+ (R13148, EC 1.2.1.88). Catalysed by RHH-type transcriptional regulator, proline utilization regulon repressor / proline dehydrogenase / delta 1-pyrroline-5-carboxylate dehydrogenase: putA.

Further reactions:
* L-Arginine <=> Guanidinoacetate. L-Arginine + Glycine <=> L-Ornithine + Guanidinoacetate (R00565, EC 2.1.4.1). Catalysed by glycine amidinotransferase: hsvA (EAM_2910).
* (S)-1-Pyrroline-5-carboxylate <=> L-Proline. L-Proline + NAD+ <=> (S)-1-Pyrroline-5-carboxylate + NADH + H+ (R01248, EC 1.5.1.2). Catalysed by pyrroline-5-carboxylate reductase: proC.
* L-Ornithine => Putrescine. L-Ornithine <=> Putrescine + CO2 (R00670, EC 4.1.1.17). Catalysed by ornithine decarboxylase: speC (EAM_2850).
* 4-Aminobutanoate => 4-Guanidinobutanoate. L-Arginine + 4-Aminobutanoate <=> L-Ornithine + 4-Guanidinobutanoate (R01989, EC 2.1.4.1). Catalysed by glycine amidinotransferase: hsvA.
* Putrescine => N-Acetylputrescine. Acetyl-CoA + Putrescine <=> CoA + N-Acetylputrescine (R01154, EC 2.3.1.57). Catalysed by diamine N-acetyltransferase: speG (EAM_2590).
* Creatinine <=> Creatine. Creatinine + H2O <=> Creatine (R01884, EC 3.5.2.10). Catalysed by creatinine amidohydrolase: EAM_2980.
* L-Glutamate 5-semialdehyde => L-Glutamate. L-Glutamate 5-semialdehyde + NAD+ + H2O <=> L-Glutamate + NADH + H+ (R00245, EC 1.2.1.88). Catalysed by RHH-type transcriptional regulator, proline utilization regulon repressor / proline dehydrogenase / delta 1-pyrroline-5-carboxylate dehydrogenase: putA.
* (S)-1-Pyrroline-5-carboxylate => L-Glutamate. (S)-1-Pyrroline-5-carboxylate + NAD+ + 2 H2O <=> L-Glutamate + NADH + H+ (R00707, EC 1.2.1.88). Catalysed by RHH-type transcriptional regulator, proline utilization regulon repressor / proline dehydrogenase / delta 1-pyrroline-5-carboxylate dehydrogenase: putA.
* L-1-Pyrroline-3-hydroxy-5-carboxylate => Hydroxyproline. Hydroxyproline + NAD+ <=> L-1-Pyrroline-3-hydroxy-5-carboxylate + NADH + H+ (R03291, EC 1.5.1.2). Catalysed by pyrroline-5-carboxylate reductase: proC.
* L-1-Pyrroline-3-hydroxy-5-carboxylate => Hydroxyproline. Hydroxyproline + NADP+ <=> L-1-Pyrroline-3-hydroxy-5-carboxylate + NADPH + H+ (R03293, EC 1.5.1.2). Catalysed by pyrroline-5-carboxylate reductase: proC.
* L-4-Hydroxyglutamate semialdehyde => L-erythro-4-Hydroxyglutamate. L-erythro-4-Hydroxyglutamate + NADH + H+ <=> L-4-Hydroxyglutamate semialdehyde + NAD+ + H2O (R05051, EC 1.2.1.88). Catalysed by RHH-type transcriptional regulator, proline utilization regulon repressor / proline dehydrogenase / delta 1-pyrroline-5-carboxylate dehydrogenase: putA.
* L-erythro-4-Hydroxyglutamate => (4R)-4-Hydroxy-2-oxoglutarate. L-erythro-4-Hydroxyglutamate + 2-Oxoglutarate <=> (4R)-4-Hydroxy-2-oxoglutarate + L-Glutamate (R05052, EC 2.6.1.1). Catalysed by aspartate aminotransferase: aspC (EAM_1356).
* L-1-Pyrroline-3-hydroxy-5-carboxylate => L-erythro-4-Hydroxyglutamate. L-1-Pyrroline-3-hydroxy-5-carboxylate + NAD+ + 2 H2O <=> L-erythro-4-Hydroxyglutamate + NADH + H+ (R04444, EC 1.2.1.88). Catalysed by RHH-type transcriptional regulator, proline utilization regulon repressor / proline dehydrogenase / delta 1-pyrroline-5-carboxylate dehydrogenase: putA.
* L-1-Pyrroline-3-hydroxy-5-carboxylate => L-erythro-4-Hydroxyglutamate. L-1-Pyrroline-3-hydroxy-5-carboxylate + NADP+ + 2 H2O <=> L-erythro-4-Hydroxyglutamate + NADPH + H+ (R04445, EC 1.2.1.88). Catalysed by RHH-type transcriptional regulator, proline utilization regulon repressor / proline dehydrogenase / delta 1-pyrroline-5-carboxylate dehydrogenase: putA.

Compounds on the reference map, across all species:
Peptide; S-Adenosyl-L-methionine; Pyruvate; L-Glutamate; Glyoxylate; L-Arginine; L-Ornithine; Urea; Putrescine; L-Proline; Agmatine; Sarcosine; p-Coumaroyl-CoA; Creatine; Spermidine; 4-Aminobutanoate; Feruloyl-CoA; 5-Aminopentanoate; N-Carbamoylputrescine; L-Aspartate 4-semialdehyde; Nitric oxide; 4-Aminobutyraldehyde; Guanidinoacetate; Spermine; D-Proline; Creatinine; Homocarnosine; 1,3-Diaminopropane; 4-Guanidinobutanoate; N-Carbamoylsarcosine; 5-Amino-2-oxopentanoic acid; S-Adenosylmethioninamine; Hydroxyproline; L-Glutamate 5-semialdehyde; N-Acetyl-L-glutamate 5-semialdehyde; Nopaline; Phosphocreatine; N-Methylhydantoin; 4-Guanidinobutanal; N-Acetylputrescine; 4-Acetamidobutanoate; 4-Guanidinobutanamide; Phosphoguanidinoacetate; L-Glutamyl 5-phosphate; N2-Succinyl-L-arginine; Norspermidine; N2-Succinyl-L-ornithine; 1-Pyrroline-2-carboxylate; 5-Guanidino-2-oxopentanoate; (S)-1-Pyrroline-5-carboxylate; Octopine; L-1-Pyrroline-3-hydroxy-5-carboxylate; trans-3-Hydroxy-L-proline; N-Succinyl-L-glutamate; N-Succinyl-L-glutamate 5-semialdehyde; N(omega)-Hydroxyarginine; N4-Acetylaminobutanal; L-4-Hydroxyglutamate semialdehyde; L-Arginine phosphate; (4R)-4-Hydroxy-2-oxoglutarate; L-erythro-4-Hydroxyglutamate; Feruloylputrescine; gamma-L-Glutamylputrescine; gamma-Glutamyl-gamma-aminobutyraldehyde; 4-(L-gamma-Glutamylamino)butanoate; Carboxyspermidine; Carboxynorspermidine; p-Coumaroylputrescine; cis-3-Hydroxy-L-proline; N1-(3-Aminopropyl)agmatine; N1-[(S)-3-amino-3-carboxypropyl]agmatine

The pathway described above: Arginine and proline metabolism - Erwinia amylovora ATCC 49946
KEGG pathway eay00330
Class: Metabolism > Amino acid metabolism

Modules complete in this genome:
* Polyamine biosynthesis, arginine => agmatine => putrescine => spermidine (M00133)
* Proline biosynthesis, glutamate => proline (M00015)
* Arginine succinyltransferase pathway, arginine => glutamate (M00879)
* Proline degradation, proline => glutamate (M00970)

Related pathways:
* Citrate cycle (TCA cycle); Arginine biosynthesis; Alanine, aspartate and glutamate metabolism; Glycine, serine and threonine metabolism; Cysteine and methionine metabolism; Lysine degradation; beta-Alanine metabolism; D-Amino acid metabolism; Glutathione metabolism; Glyoxylate and dicarboxylate metabolism; Butanoate metabolism; Pantothenate and CoA biosynthesis
